EMBL GEMs Salinibacter ruber DSM 13855 DSM 13855 M31: Fatty Acid Metabolism
Organism: Salinibacter ruber DSM 13855 DSM 13855 M31
3 reactions.
The model file names no subsystems; reactions are grouped by the subsystem or pathway that their identifiers have in BiGG, VMH, KEGG or MetaCyc, so a group may be only a fragment of its pathway.

1. Fatty acid oxidation (tetradecanoate) (FAO1)
   ATP + 7 Coenzyme A + 6 Flavin adenine dinucleotide oxidized + 6 H2O + 6 Nicotinamide adenine dinucleotide + Tetradecanoate (n-C14:0) → 7 Acetyl-CoA + AMP + 6 Flavin adenine dinucleotide reduced + 6 H+ + 6 Nicotinamide adenine dinucleotide - reduced + Diphosphate  (cytosol)

2. FAO10
   ATP + 9 Coenzyme A + 7 Flavin adenine dinucleotide oxidized + 8 H2O + 8 Nicotinamide adenine dinucleotide + Octadecenoate (n-C18:1) → 9 Acetyl-CoA + AMP + 7 Flavin adenine dinucleotide reduced + 8 H+ + 8 Nicotinamide adenine dinucleotide - reduced + Diphosphate  (cytosol)

3. FAS200
   3 H+ + Malonyl-CoA + 2 Nicotinamide adenine dinucleotide phosphate - reduced + Octadecanoate (n-C18:0) → CO2 + Coenzyme A + H2O + 2 Nicotinamide adenine dinucleotide phosphate + Arachidic acid  (cytosol)